Glutathione biosynthesis in Hondaea fermentalgiana

Class: Sulfur metabolism. Proteins placed by automatic annotation (unreviewed entries).

Sub-pathway: glutathione from L-cysteine and L-glutamate
Step 1 of 2: glutamate--cysteine ligase (EC 6.3.2.2). Genes: FCC1311_006302 (A0A2R5G073)
  L-cysteine + L-glutamate + ATP = gamma-L-glutamyl-L-cysteine + ADP + phosphate + H(+) [RHEA:13285]
Step 2 of 2: glutathione synthase (EC 6.3.2.3). Genes: FCC1311_091322 (A0A2R5GPV0)
  gamma-L-glutamyl-L-cysteine + glycine + ATP = glutathione + ADP + phosphate + H(+) [RHEA:13557]
  gamma-L-glutamyl-(2S)-2-aminobutanoate + glycine + ATP = ophthalmate + ADP + phosphate + H(+) [RHEA:72075]
